Pathway: Cobalamin transport and metabolism - Actinoalloteichus hymeniacidonis
KEGG pathway ahm04980
Organism: Actinoalloteichus hymeniacidonis (Prokaryotes > Bacteria > Actinomycetota > Actinoalloteichus)
Genes are placed on KEGG's reference pathway by orthology. The organism may not use every step.
Class: Organismal Systems > Digestive system

## Interactions and regulation (reference wiring, genes placed by orthology)
* TL08_07370 [MMAB] activates Cob(II)alamin by binding.
* Cobamide coenzyme binds TL08_07475 [MMAA].

## Genes
* TL08_07370: ATP:cob(I)alamin adenosyltransferase [K00798; EC 2.5.1.17]
* TL08_07475: LAO/AO transport system ATPase [K07588; EC 3.6.5.-]
* TL08_13210: methionine synthase (B12-dependent) [K00548; EC 2.1.1.13]
